Organism: Sphingobacterium alimentarium. Proteins placed by automatic annotation (unreviewed entries).

Sub-pathway: L-asparagine from L-aspartate (ammonia route)
Step 1 of 1: aspartate--ammonia ligase (EC 6.3.1.1). Genes: asnA (EDC17_103110, A0A4R3VV21)
  L-aspartate + NH4(+) + ATP = L-asparagine + AMP + diphosphate + H(+) [RHEA:11372]

Pathway: L-asparagine biosynthesis (amino-acid biosynthesis) in Sphingobacterium alimentarium.
